Protein biosynthesis > ribosome biogenesis > large ribosomal subunit (LSU) > LSU proteome > component RPL10a
Cucumis sativus L., MapMan bin assignment (PLAZA 5.0)

Identifier: 17.1.2.1.10
Parent bin: Protein biosynthesis > ribosome biogenesis > large ribosomal subunit (LSU) > LSU proteome

Genes assigned to this bin (2):
- CsaV3_1G014820
- CsaV3_6G014960
